Pathway: Carotenoid biosynthesis - Bradyrhizobium commune
KEGG pathway bcou00906
Organism: Bradyrhizobium commune (Prokaryotes > Bacteria > Alphaproteobacteria > Bradyrhizobium)
Projected from a reference pathway through KEGG orthologs, so not all of it need apply to this organism.
Class: Metabolism > Metabolism of terpenoids and polyketides

Reactions
- Geranylgeranyl diphosphate => Prephytoene diphosphate. 2 Geranylgeranyl diphosphate <=> Diphosphate + Prephytoene diphosphate (R02065, EC 2.5.1.32). Catalysed by 15-cis-phytoene synthase: IC761_17370.
- Prephytoene diphosphate => 15-cis-Phytoene. Prephytoene diphosphate <=> Diphosphate + 15-cis-Phytoene (R04218, EC 2.5.1.32). Catalysed by 15-cis-phytoene synthase: IC761_17370.
- Prephytoene diphosphate => 15-cis-Phytoene. Prephytoene diphosphate <=> all-trans-Phytoene + Diphosphate (R07270, EC 2.5.1.32). Catalysed by 15-cis-phytoene synthase: IC761_17370.
